Cell wall organisation > sporopollenin > exine wall formation > exine patterning factor (DEX1)
Zostera marina, MapMan bin assignment (PLAZA 5.0)

Identifier: 21.8.3.1
Parent bin: Cell wall organisation > sporopollenin > exine wall formation

Genes assigned to this bin (1):
- Zosma01g40940
